Chromatin organisation > nucleosome remodeling > SWI/SNF chromatin remodeling complexes > BAF-type modules > component AN3/GIF
Erigeron canadensis, MapMan bin assignment (PLAZA 5.0)

Identifier: 12.4.1.2.1
Parent bin: Chromatin organisation > nucleosome remodeling > SWI/SNF chromatin remodeling complexes > BAF-type modules

Genes assigned to this bin (2):
- ECA238G3537
- ECA233G0782
